phycoerythrobilin biosynthesis I in Dictyota dichotoma
Subsystem of 16bestgem Dictyota dichotoma MALE, a genome-scale metabolic model of Dictyota dichotoma. It holds 3 reactions and 4 genes.

1. RXN-17523
   protoheme + 3 dioxygen + 6 a reduced ferredoxin [iron-sulfur] cluster + 8 H+ → (Z,Z)-biliverdin-IX α + Fe2+ + carbon monoxide + 6 an oxidized ferredoxin [iron-sulfur] cluster + 3 H2O  (cytosol)
   Genes: D_dichotoma_M_contig486_14994_1

2. 15,16-dihydrobiliverdin:ferredoxin oxidoreductase
   (Z,Z)-biliverdin-IX α + 2 a reduced ferredoxin [iron-sulfur] cluster + 2 H+ → 15,16-dihydrobiliverdin + 2 an oxidized ferredoxin [iron-sulfur] cluster  (cytosol)
   Genes: (D_dichotoma_M_contig927_20001_1) or (D_dichotoma_M_contig1204_1657_1)

3. (3Z)-phycoerythrobilin:ferredoxin oxidoreductase
   15,16-dihydrobiliverdin + 2 a reduced ferredoxin [iron-sulfur] cluster + 2 H+ → (3Z)-phycoerythrobilin + 2 an oxidized ferredoxin [iron-sulfur] cluster  (cytosol)
   Genes: D_dichotoma_M_contig1850_5522_1